# Redox homeostasis > ascorbate-based redox regulation > ascorbate metabolism > L-galactose biosynthesis pathway > phosphomannomutase (PMM)

Organism: Spirodela polyrhiza
Source: MapMan bin assignment (PLAZA 5.0)

Genes assigned to this bin (1):
- Spipo1G0035200

Identifier: 10.5.6.1.2
Parent bin: Redox homeostasis > ascorbate-based redox regulation > ascorbate metabolism > L-galactose biosynthesis pathway
